Pathway: Sulfur metabolism - Arthrobacter oryzae
KEGG pathway aod00920
Organism: Arthrobacter oryzae (Prokaryotes > Bacteria > Actinomycetota > Arthrobacter)
Derived from the reference map by orthology, which does not show that the pathway is active here.
Class: Metabolism > Energy metabolism

[Cysteine biosynthesis, serine => cysteine (module M00021, complete in this genome)]
1. L-Serine => O-Acetyl-L-serine. L-Serine + Acetyl-CoA <=> O-Acetyl-L-serine + CoA (R00586, EC 2.3.1.30). Catalysed by serine O-acetyltransferase: epsC (Q8Z05_20395).
2. O-Acetyl-L-serine + Hydrogen sulfide => L-Cysteine. O-Acetyl-L-serine + Hydrogen sulfide <=> L-Cysteine + Acetate (R00897, EC 2.5.1.47). Catalysed by cysteine synthase: Q8Z05_00005, cysK (Q8Z05_20390).

[Assimilatory sulfate reduction, sulfate => H2S (module M00176, partly present)]
1. Sulfate <=> Adenylyl sulfate. ATP + Sulfate <=> Diphosphate + Adenylyl sulfate (R00529, EC 2.7.7.4). Catalysed by sulfate adenylyltransferase subunit 1: Q8Z05_02460; sulfate adenylyltransferase subunit 2: cysD (Q8Z05_02465).
2. Adenylyl sulfate => 3'-Phosphoadenylyl sulfate. Reaction R00509. No gene is listed for this step.
3. 3'-Phosphoadenylyl sulfate => Sulfite. Thioredoxin + 3'-Phosphoadenylyl sulfate <=> Thioredoxin disulfide + Sulfite + Adenosine 3',5'-bisphosphate (R02021, EC 1.8.4.8). Catalysed by phosphoadenosine phosphosulfate reductase: Q8Z05_02470.
4. Sulfite <=> Hydrogen sulfide. Hydrogen sulfide + 6 Oxidized ferredoxin + 3 H2O <=> Sulfite + 6 Reduced ferredoxin + 6 H+ (R00859, EC 1.8.7.1). Catalysed by sulfite reductase (ferredoxin): Q8Z05_02475.

[Further reactions]
- O-Succinyl-L-homoserine + Hydrogen sulfide => Succinate + L-Homocysteine. O-Succinyl-L-homoserine + Hydrogen sulfide <=> L-Homocysteine + Succinate (R01288, EC 2.5.1.48, 2.5.1.-). Catalysed by cystathionine gamma-synthase: Q8Z05_02195, Q8Z05_11520; O-succinylhomoserine sulfhydrylase: Q8Z05_06365.
- Hydrogen sulfide => Polysulfide. n Hydrogen sulfide + n Quinone <=> Polysulfide + n Hydroquinone (R10152, EC 1.8.5.4). Catalysed by sulfide:quinone oxidoreductase: Q8Z05_03120.
- Thiosulfate => Sulfite. Thiosulfate + Cyanide ion <=> Sulfite + Thiocyanate (R01931, EC 2.8.1.1). Catalysed by thiosulfate/3-mercaptopyruvate sulfurtransferase: Q8Z05_16105, Q8Z05_21420.
- L-Homoserine => O-Succinyl-L-homoserine. Succinyl-CoA + L-Homoserine <=> CoA + O-Succinyl-L-homoserine (R01777, EC 2.3.1.46). Catalysed by homoserine O-acetyltransferase/O-succinyltransferase: Q8Z05_14430.
- Alkanesulfonate => Sulfite. Alkanesulfonate + Reduced FMN + Oxygen <=> Aldehyde + FMN + Sulfite + H2O (R07210, EC 1.14.14.5). Catalysed by FMN reductase: Q8Z05_07665.
- Dimethyl sulfone => Methanesulfonic acid. Dimethyl sulfone + 2 Reduced FMN + 2 Oxygen <=> Methanesulfonic acid + Formaldehyde + 2 FMN + 2 H2O (R10203, EC 1.14.14.35). Catalysed by dimethylsulfone monooxygenase: sfnG (Q8Z05_10655).
- Methanesulfonic acid => Sulfite. Methanesulfonic acid + Reduced FMN + Oxygen <=> FMN + Sulfite + H2O + Formaldehyde (R10206, EC 1.14.14.34, 1.14.14.5). Catalysed by FMN reductase: Q8Z05_07665.

[Other genes on the map]
- Q8Z05_02435: ABC transporter substrate-binding protein [K15553]
- Q8Z05_05900: ABC transporter substrate-binding protein [K15553]
- Q8Z05_02425: ABC transporter permease [K15554]
- Q8Z05_02430: ABC transporter ATP-binding protein [K15555; EC 7.6.2.14]

[Modules complete in this genome]
- Cysteine biosynthesis, serine => cysteine (M00021)
